FAD biosynthesis in Cognatilysobacter lacus

Class: Cofactor biosynthesis. Proteins placed by automatic annotation (unreviewed entries).

Sub-pathway: FAD from FMN
Step 1 of 1: FAD synthase (EC 2.7.7.2); riboflavin kinase (EC 2.7.1.26). Genes: FW784_03285 (A0A5D8Z821)
  FMN + ATP + H(+) = FAD + diphosphate [RHEA:17237]
  riboflavin + ATP = FMN + ADP + H(+) [RHEA:14357]
